Organism: Oryza sativa ssp. japonica
Source: MapMan bin assignment (PLAZA 5.0)

Genes assigned to this bin (3):
- LOC4343123 (mitochondrial pyruvate carrier 4)
- LOC4343558 (mitochondrial pyruvate carrier 4)
- LOC4345333 (mitochondrial pyruvate carrier 4)

MapMan bin: Lipid metabolism > fatty acid biosynthesis > citrate shuttle > MPC pyruvate carrier complex > component MPC2
Identifier: 5.1.1.5.2
Parent bin: Lipid metabolism > fatty acid biosynthesis > citrate shuttle > MPC pyruvate carrier complex
